Gut microbiome atlas model msp_1229: Exchange and demand reactions
Organism: Bacteroides ilei (metagenomic species pangenome msp_1229)
138 reactions.

Boundary reactions, boundary, both ways: Cl-; Cu2+; Mg; Ca2+; H2O; H2; Fe2+; fe3; L-Alanine; L-Arginine; L-Asparagine; L-Aspartate; L-Cysteine; L-Glutamate; L-Glutamine; L-Histidine; L-Isoleucine; L-Leucine; L-Lysine; L-Methionine; L-Phenylalanine; L-Threonine; L-Tryptophan; L-Tyrosine; L-Valine; Glycine; L-Proline; Mn2+; Co2+; Folate; H+; Zn2+; L-Serine.

Boundary reactions, boundary, enters the system: Sulfate; Phosphate; D-Glucose; Adenosine; AMP; Deoxyadenosine; Deoxycytidine; D-Ribose; Heme; HYXN; Inosine; LACT; L-Arabinose; Maltose; Niacin; Pyridoxal; Riboflavin; Sucrose; Thyminose; Uracil; Uridine; PAN; D-Fructose; D-Mannose; L-Rhamnose; beta D-Galactose; Starch; Melibiose.

Boundary reactions, boundary, closed by default: NH3; Nitrite; O2; Amylotriose; BIOT; Cytidine; Cytosine; D-Alanine; Deoxyguanosine; Deoxyinosine; Deoxyuridine; D-Serine; GLUM; Glycerol; GSH; Guanine; Homocysteine; L-Inositol; Ornithine; PPi; XAN; 5'-Deoxyadenosine; Calomide; Carnosine; Cbl; Citrate; Cys-Gly; Dulcose; Glycolaldehyde; Maltohexaose; Methanol; N-Acetyl-D-glucosamine; Putrescine; Sorbitol; Spermidine; Taurine; Thiamin; Oxidized glutathione; Adenine; Nicotinamide; D-Glutamate; Siroheme; Selenate; Menaquinone 7; 2-Demethylmenaquinone 8; Menaquinone 8; Ubiquinone-8; ABEE; Neu5Ac; Nicotinamide ribonucleotide; 1,2-Diacyl-sn-glycerol dioctadecanoyl; D-Mannitol; L-Fucose; Arabinan; Amylose; Melitose; H2O2; Sulfite; N2.

Boundary reactions, boundary, leaves the system: Biomass; Butyrate; D-Lactate; Formate; Propionate; CO2; Acetate; Succinate; (S,S)-2,3-Butanediol; BDOH; H2S; Acetaldehyde; Choline; Acetoacetate; Formaldehyde; Fumarate; indol; Isovaleric acid.